EMBL GEMs Prauserella rugosa NRRL B 2295: Membrane bioenergetics
Organism: Prauserella rugosa NRRL B 2295
3 reactions and 1 gene.
The model file names no subsystems; reactions are grouped by the subsystem or pathway that their identifiers have in BiGG, VMH, KEGG or MetaCyc, so a group may be only a fragment of its pathway.

reaction | equation | compartment | EC | gene rule | PMID
FMNRy: FMN reductase  NADPH dependent | FMN + H+ + Nicotinamide adenine dinucleotide phosphate - reduced → Nicotinamide adenine dinucleotide phosphate + Flavin mononucleotide reduced | cytosol | - | - | -
NADH4: NADH dehydrogenase  Menaquinone 7  no proton | H+ + Nicotinamide adenine dinucleotide - reduced + Menaquinone 7 → Nicotinamide adenine dinucleotide + Menaquinol 7 | cytosol | - | WP_030531667.1 | -
NTR3B: Nitrate reductase | 2 H+ [cytosol] + Nitrate [cytosol] + Menaquinol 7 [cytosol] → H2O [cytosol] + Nitrite [cytosol] + 2 H+ [extracellular space] + Menaquinone 7 [cytosol] | several | - | - | -